AMP biosynthesis via salvage pathway in Enterovibrio norvegicus FF-454

Class: Purine metabolism. Proteins placed by automatic annotation (unreviewed entries).

Sub-pathway: AMP from ADP
Step 1 of 1: adenylate kinase (EC 2.7.4.3). Genes: adk (A1OK_02180, A0A1E5BZY9)
  AMP + ATP = 2 ADP [RHEA:12973]

Sub-pathway: AMP from adenine
Step 1 of 1: adenine phosphoribosyltransferase (EC 2.4.2.7). Genes: apt (A1OK_02145, A0A1E5BZX8)
  AMP + diphosphate = 5-phospho-alpha-D-ribose 1-diphosphate + adenine [RHEA:16609]
